Organism: Streptomyces corchorusii. Proteins placed by automatic annotation (unreviewed entries).

Sub-pathway: L-serine from 3-phospho-D-glycerate
Step 1 of 3: phosphoglycerate dehydrogenase (EC 1.1.1.95); 2-oxoglutarate reductase (EC 1.1.1.399). Genes: AQJ11_22210 (A0A101Q7U8)
  (2R)-3-phosphoglycerate + NAD(+) = 3-phosphooxypyruvate + NADH + H(+) [RHEA:12641]
  (R)-2-hydroxyglutarate + NAD(+) = 2-oxoglutarate + NADH + H(+) [RHEA:49612]
Step 2 of 3: phosphoserine transaminase (EC 2.6.1.52). Genes: serC (AQJ11_26355, A0A101Q3R5)
  O-phospho-L-serine + 2-oxoglutarate = 3-phosphooxypyruvate + L-glutamate [RHEA:14329]
  4-(phosphooxy)-L-threonine + 2-oxoglutarate = (R)-3-hydroxy-2-oxo-4-phosphooxybutanoate + L-glutamate [RHEA:16573]
Step 3 of 3: phosphoserine phosphatase (EC 3.1.3.3). Genes: AQJ11_21030 (A0A101QA04)
  O-phospho-D-serine + H2O = D-serine + phosphate [RHEA:24873]
  O-phospho-L-serine + H2O = L-serine + phosphate [RHEA:21208]

Pathway: L-serine biosynthesis (amino-acid biosynthesis) in Streptomyces corchorusii.
